GDP-alpha-D-mannose biosynthesis in Thamnophis sirtalis

Class: Nucleotide-sugar biosynthesis. Proteins placed by automatic annotation (unreviewed entries).

Sub-pathway: alpha-D-mannose 1-phosphate from D-fructose 6-phosphate
Step 1 of 2: mannose-6-phosphate isomerase (EC 5.3.1.8). Genes: MPI (A0A6I9YEM8)
  D-mannose 6-phosphate = D-fructose 6-phosphate [RHEA:12356]
Step 2 of 2: phosphomannomutase (EC 5.4.2.8). Genes: PMM1 (A0A6I9WX83), PMM2 (A0A6I9Z0P7)
  alpha-D-mannose 1-phosphate = D-mannose 6-phosphate [RHEA:11140]

Not placed at a step:
Other members. Genes: GMPPB (A0A6I9XBI4)
